# Tryptophan metabolism - Anaerococcus prevotii
KEGG pathway apr00380
Organism: Anaerococcus prevotii (Prokaryotes > Bacteria > other Bacillota > Anaerococcus)
The steps and any description are KEGG's general ones. This genome's genes are matched to them by orthology.
Class: Metabolism > Amino acid metabolism

Reactions:
  3-Hydroxyanthranilate => Cinnavalininate. 2 3-Hydroxyanthranilate + 4 Oxygen <=> Cinnavalininate + 2 Superoxide + 2 Hydrogen peroxide + 2 H+ (R02670, EC 1.11.1.6). Catalysed by catalase: Apre_0546.
  Indole-3-acetaldehyde => Indole-3-acetate. Indole-3-acetaldehyde + NAD+ + H2O <=> Indole-3-acetate + NADH + H+ (R02678, EC 1.2.1.3). Catalysed by aldehyde dehydrogenase (NAD+): Apre_0503, Apre_1153, Apre_1244.
  Acetoacetyl-CoA => Acetyl-CoA. 2 Acetyl-CoA <=> CoA + Acetoacetyl-CoA (R00238, EC 2.3.1.9). Catalysed by acetyl-CoA C-acetyltransferase: Apre_1351.
  5-Hydroxyindoleacetaldehyde => 5-Hydroxyindoleacetate. 5-Hydroxyindoleacetaldehyde + NAD+ + H2O <=> 5-Hydroxyindoleacetate + H+ + NADH (R04903, EC 1.2.1.3). Catalysed by aldehyde dehydrogenase (NAD+): Apre_0503, Apre_1153, Apre_1244.
